Gut microbiome atlas model msp_0765: Phenylalanine metabolism
Organism: unclassified Prevotellaceae (metagenomic species pangenome msp_0765)
4 reactions.
The model file names no subsystems; reactions are grouped by the subsystem or pathway that their identifiers have in BiGG, VMH, KEGG or MetaCyc, so a group may be only a fragment of its pathway.

- 2-Oxoglutarate + L-Phenylalanine <=> L-Glutamate + Phenylpyruvate in the cytosol. L-Phenylalanine:2-oxoglutarate aminotransferase (EC 2.6.1.1, 2.6.1.1, 2.6.1.9, 2.6.1.5, 2.6.1.57, 2.6.1.58, 2.6.1.9), no gene assigned.
- S-Adenosyl-L-methionine + Caffeoyl-CoA => S-Adenosyl-homocysteine + H+ + Feruloyl-CoA in the cytosol. S-Adenosyl-L-methionine:caffeoyl-CoA 3-O-methyltransferase (EC 2.1.1.104), no gene assigned.
- NADH + H+ + (E)-Cinnamate => NAD + Phenylpropanoate in the cytosol. Phenylpropanoate:NAD+ delta2-oxidoreductase (EC 1.3.1.31), no gene assigned.
- H2O + H+ + 2-Phenylacetamide <=> NH3 + PACT in the cytosol. 2-phenylacetamide amidohydrolase (EC 3.5.1.4), no gene assigned.